Alanine and Aspartate Metabolism in Lactobacillus nasuensis JCM 17158
Subsystem of EMBL GEMs Lactobacillus nasuensis JCM 17158, a genome-scale metabolic model of Lactobacillus nasuensis JCM 17158. It holds 6 reactions and 7 genes.
The model file names no subsystems; reactions are grouped by the subsystem or pathway that their identifiers have in BiGG, VMH, KEGG or MetaCyc, so a group may be only a fragment of its pathway.

reaction | equation | compartment | EC | gene rule | PMID
ALAR: Alanine racemase | L-Alanine ⇌ D-Alanine | cytosol | 5.1.1.1 | WP_056952224.1 | -
ALATA_L: L-alanine transaminase | 2-Oxoglutarate + L-Alanine ⇌ L-Glutamate + Pyruvate | cytosol | 2.6.1.2 | WP_056952062.1 | -
ASPTA: Aspartate transaminase | 2-Oxoglutarate + L-Aspartate ⇌ L-Glutamate + Oxaloacetate | cytosol | 2.6.1.1 | WP_056950560.1 | -
ASNN: L-asparaginase | L-Asparagine + H2O → L-Aspartate + Ammonium | cytosol | 3.5.1.38 | WP_056951333.1 | -
ASNS1: Asparagine synthase (glutamine-hydrolysing) | L-Aspartate + ATP + L-Glutamine + H2O → AMP + L-Asparagine + L-Glutamate + H+ + Diphosphate | cytosol | 6.3.5.4 | WP_056950989.1 or WP_056951647.1 | -
ASNS2: Asparagine synthetase | L-Aspartate + ATP + Ammonium → AMP + L-Asparagine + H+ + Diphosphate | cytosol | 6.3.1.1 | WP_056950978.1 | -

Genes: WP_056952224.1, WP_056952062.1, WP_056951333.1, WP_056950989.1, WP_056951647.1, WP_056950978.1, WP_056950560.1